A KEGG organism pathway
Organism: Sylvia atricapilla (blackcap) (Eukaryotes > Animals > Birds > Passeriformes)
Genes are placed on KEGG's reference pathway by orthology. The organism may not use every step.
Only part of this genome's gene assignments is listed here.

[Interactions and regulation (reference wiring, genes placed by orthology)]
* The complex of ATRIP + ATR phosphorylates FANCM, FANCG and FANCI.
* FANCM binds FAAP24 and CENPS/CENPX.
* FAAP24 binds TELO2.
* TELO2 activates ATR.
* ATR phosphorylates BRCA1.
* The complex of USP1 + WDR48 inhibits FANCL.
* The complex of FANCM + FANCG + FANCL + FAAP100 + CENPS/CENPX + FANCC + FAAP24 + HES1/HES4 + FANCE + FANCF ubiquitinates FANCI and FANCD2.
* FANCD2 activates BRCA2 and FAN1.
* BRCA2 activates RAD51.
* FAN1 activates the complex of MLH1/136374899 [MLH1] + PMS2.
* The complex of BLM + RMI1 + RMI2 + TOP3A/TOP3B binds FANCM and RPA1/RPA2/RPA3.
* BRIP1 binds the complex of PALB2 + BRCA2.
* BRIP1 activates the complex of MLH1/136374899 [MLH1] + PMS2.
* The complex of PALB2 + BRCA2 activates RAD51C.

[Genes]
* REV3L (136359013): DNA polymerase zeta [K02350; EC 2.7.7.7]
* TOP3A (136367969): DNA topoisomerase III [K03165; EC 5.6.2.1]
* TOP3B (136368915): DNA topoisomerase III [K03165; EC 5.6.2.1]
* POLH (136359326): DNA polymerase eta [K03509; EC 2.7.7.7]
* POLK (136373606): DNA polymerase kappa [K03511; EC 2.7.7.7]
* REV1 (136357940): DNA repair protein REV1 [K03515; EC 2.7.7.-]
* RAD51 (136362296): DNA repair protein RAD51 [K04482]
* HES1 (136365490): hairy and enhancer of split 1 [K06054]
* HES4 (136374981): hairy and enhancer of split 1 [K06054]
* ATR (136365672): serine/threonine-protein kinase ATR [K06640; EC 2.7.11.1]
* RPA1 (136370088): replication factor A1 [K07466]
* MLH1 (136363014): DNA mismatch repair protein MLH1 [K08734]
* 136374899: DNA mismatch repair protein MLH1 [K08734]
* BRCA2 (136357675): breast cancer 2 susceptibility protein [K08775]
* SLX4 (136368116): structure-specific endonuclease subunit SLX4 (BTB/POZ domain-containing protein 12) [K10484]
* BRCA1 (136372275): breast cancer type 1 susceptibility protein [K10605; EC 2.3.2.27]
* FANCL (136359708): E3 ubiquitin-protein ligase FANCL [K10606; EC 2.3.2.27]
* RPA2 (136371142): replication factor A2 [K10739]
* RPA3 (136360619): replication factor A3 [K10740]
* ERCC4 (136368178): DNA excision repair protein ERCC-4 [K10848; EC 3.1.-.-]
* PMS2 (136367859): DNA mismatch repair protein PMS2 [K10858]
* RAD51C (136370182): RAD51-like protein 2 [K10870]
* FANCC (136374467): fanconi anemia group C protein [K10890]
* FANCD2 (136366194): fanconi anemia group D2 protein [K10891]
* FANCE (136371440): fanconi anemia group E protein [K10892]
* FANCF (136363150): fanconi anemia group F protein [K10893]
* FANCG (136373491): fanconi anemia group G protein [K10894]
* FANCI (136366983): fanconi anemia group I protein [K10895]
* FANCM (136362699): fanconi anemia group M protein [K10896]
* PALB2 (136368027): partner and localizer of BRCA2 [K10897]
* FAAP24 (136366701): fanconi anemia-associated protein [K10898]
* BLM (136366872): bloom syndrome protein [K10901; EC 5.6.2.4]
* ATRIP (136366125): ATR interacting protein [K10905]
* RMI1 (136374632): RecQ-mediated genome instability protein 1 [K10990]
* FAAP100 (136369447): fanconi anemia core complex 100 kDa subunit [K10993]
* TELO2 (136368237): telomere length regulation protein [K11137]
* CENPS (136370816): centromere protein S [K11511]
* USP1 (136365090): (RefSeq) ubiquitin carboxyl-terminal hydrolase 1 [K11832; EC 3.4.19.12]
* CENPX (136369428): centromere protein X [K15360]
* WDR48 (136358193): WD repeat-containing protein 48 [K15361]
* BRIP1 (136370208): fanconi anemia group J protein [K15362; EC 5.6.2.3]
* FAN1 (136367129): fanconi-associated nuclease 1 [K15363; EC 3.1.21.-, 3.1.4.1]
* RMI2 (136368170): RecQ-mediated genome instability protein 2 [K15365]
* POLN (136359910): DNA polymerase nu [K16618; EC 2.7.7.7]

This pathway is Fanconi anemia pathway - Sylvia atricapilla (blackcap).
KEGG pathway sati03460
Class: Genetic Information Processing > Replication and repair

The Fanconi anemia pathway is required for the efficient repair of damaged DNA, especially interstrand cross-links (ICLs). DNA ICL is directly recognized by FANCM and associated proteins, that recruit the FA core complex. The FA core complex monoubiquitinates FANCD2 and FANCI. The monoubiquitinated FANCD2/FANCI becomes an active form and interacts with a series of DNA repair proteins and facilitates downstream repair pathways. Fanconi anemia is caused by mutations in one of at least 13 FA genes and is characterized by congenital growth abnormalities, bone marrow failure and cancer predisposition.
